One subsystem of Path2Models BMID000000141967, a genome-scale metabolic model of Aedes aegypti: 24 reactions and 24 genes.
The model assigns no subsystems; reactions are grouped by the KEGG pathway of their KEGG reaction, so a group may be only a fragment of its pathway. Arrows are two-way because the pipeline did not curate directions.

1. alpha-D-Glucose 1-phosphate 1,6-phosphomutase, EC 5.4.2.10, 5.4.2.2, 5.4.2.5, 5.4.2.6, 5.4.2.8
   alpha-D-glucose 6-phosphate(2-) ⇌ alpha-D-glucose 1-phosphate(2-)  (intracellular)
   Genes: AaeL_AAEL001480 or AaeL_AAEL010037

2. UTP:alpha-D-glucose-1-phosphate uridylyltransferase, EC 2.7.7.9
   H(+) + diphosphate(3-) + UDP-D-glucose(2-) ⇌ H(+) + UTP (3-) + alpha-D-glucose 1-phosphate(2-)  (intracellular)
   Genes: AaeL_AAEL005617

3. UDP-glucose:alpha-D-galactose-1-phosphate uridylyltransferase, EC 2.7.7.12
   alpha-D-galactose 1-phosphate(2-) + UDP-D-glucose(2-) ⇌ alpha-D-glucose 1-phosphate(2-) + UDP-alpha-D-galactose  (intracellular)
   Genes: AaeL_AAEL001607

4. UDP-glucose 4-epimerase, EC 5.1.3.2
   UDP-D-glucose(2-) ⇌ UDP-alpha-D-galactose  (intracellular)
   Genes: AaeL_AAEL007018 or AaeL_AAEL007390

5. UTP:alpha-D-galactose-1-phosphate uridylyltransferase, EC 2.7.7.10
   H(+) + diphosphate(3-) + UDP-alpha-D-galactose ⇌ H(+) + UTP (3-) + alpha-D-galactose 1-phosphate(2-)  (intracellular)
   Genes: AaeL_AAEL001607

6. ATP:D-galactose 1-phosphotransferase, EC 2.7.1.6
   H(+) + alpha-D-galactose 1-phosphate(2-) + ADP ⇌ ATP + D-galactopyranose  (intracellular)
   Genes: AaeL_AAEL002781 or AaeL_AAEL014958

7. R03634, EC 3.2.1.22
   raffinose + D-galactopyranose ⇌ stachyose + H2O  (intracellular)
   Genes: AaeL_AAEL005188

8. R05549, EC 3.2.1.22
   melibiose + D-galactopyranose ⇌ manninotriose + H2O  (intracellular)
   Genes: AaeL_AAEL005188

9. Raffinose galactohydrolase, EC 3.2.1.22
   H2O + raffinose ⇌ sucrose + D-galactopyranose  (intracellular)
   Genes: AaeL_AAEL005188

10. galactitol:NAD+ 1-oxidoreductase, EC 1.1.1.21
   H(+) + NADH(2-) + D-galactopyranose ⇌ galactitol + NAD(+)  (intracellular)
   Genes: AaeL_AAEL004088 or AaeL_AAEL004102

11. galactitol:NADP+ 1-oxidoreductase, EC 1.1.1.21
   H(+) + NADPH + D-galactopyranose ⇌ galactitol + NADP(+)  (intracellular)
   Genes: AaeL_AAEL004088 or AaeL_AAEL004102

12. Galactosylglycerol galactohydrolase, EC 3.2.1.22
   H2O + 3-beta-D-galactosyl-sn-glycerol ⇌ alditol + D-galactopyranose  (intracellular)
   Genes: AaeL_AAEL005188

13. Epimelibiose galactohydrolase, EC 3.2.1.22
   H2O + Epimelibiose ⇌ D-mannopyranose + D-galactopyranose  (intracellular)
   Genes: AaeL_AAEL005188

14. Melibiitol galactohydrolase, EC 3.2.1.22
   H2O + 1-O-β-D-glucopyranosyl-D-mannitol ⇌ D-glucitol + D-galactopyranose  (intracellular)
   Genes: AaeL_AAEL005188

15. 3-O-alpha-D-Galactosyl-1D-myo-inositol galactohydrolase, EC 3.2.1.22
   H2O + alpha-D-galactosyl-(1->3)-1D-myo-inositol ⇌ myo-inositol + D-galactopyranose  (intracellular)
   Genes: AaeL_AAEL005188

16. Lactose galactohydrolase, EC 3.2.1.108, 3.2.1.23
   H2O + lactose ⇌ D-galactopyranose + alpha-D-glucose  (intracellular)
   Genes: AaeL_AAEL009246 or AaeL_AAEL004575 or AaeL_AAEL004580 or AaeL_AAEL004582

17. ATP:alpha-D-glucose 6-phosphotransferase, EC 2.7.1.1, 2.7.1.2
   H(+) + alpha-D-glucose 6-phosphate(2-) + ADP ⇌ ATP + alpha-D-glucose  (intracellular)
   Genes: AaeL_AAEL009387

18. alpha-D-Glucose 6-phosphate phosphohydrolase, EC 3.1.3.9
   H2O + alpha-D-glucose 6-phosphate(2-) ⇌ phosphate + alpha-D-glucose  (intracellular)
   Genes: AaeL_AAEL009387

19. melibiose galactohydrolase, EC 3.2.1.20, 3.2.1.22
   melibiose + H2O ⇌ D-glucopyranose + D-galactopyranose  (intracellular)
   Genes: AaeL_AAEL005188

20. sucrose glucohydrolase, EC 3.2.1.10, 3.2.1.20, 3.2.1.26, 3.2.1.48
   sucrose + H2O ⇌ beta-D-fructofuranose + D-glucopyranose  (intracellular)
   Genes: AaeL_AAEL000642 or AaeL_AAEL000647 or AaeL_AAEL000678 or AaeL_AAEL003434 or AaeL_AAEL009524 or AaeL_AAEL010532 or AaeL_AAEL010540

21. UTP:D-Tagatose 6-phosphate 1-phosphotransferase, EC 2.7.1.11
   2 H(+) + D-tagatose 1,6-bisphosphate + UDP ⇌ UTP (3-) + D-tagatofuranose 6-phosphate(2-)  (intracellular)
   Genes: AaeL_AAEL006895

22. ATP:D-tagatose-6-phosphate 1-phosphotransferase, EC 2.7.1.11, 2.7.1.144, 2.7.1.145, 2.7.1.56
   H(+) + D-tagatose 1,6-bisphosphate + ADP ⇌ ATP + D-tagatofuranose 6-phosphate(2-)  (intracellular)
   Genes: AaeL_AAEL006895

23. CTP:D-Tagatose 6-phosphate 1-phosphotransferase, EC 2.7.1.11
   2 H(+) + D-tagatose 1,6-bisphosphate + CDP ⇌ CTP(3-) + D-tagatofuranose 6-phosphate(2-)  (intracellular)
   Genes: AaeL_AAEL006895

24. ITP:D-Tagatose 6-phosphate 1-phosphotransferase, EC 2.7.1.11
   2 H(+) + D-tagatose 1,6-bisphosphate + IDP ⇌ ITP(3-) + D-tagatofuranose 6-phosphate(2-)  (intracellular)
   Genes: AaeL_AAEL006895

Subsystem: Galactose metabolism